A KEGG organism pathway
Organism: Kordiimonas sp. SCSIO 12610 (Prokaryotes > Bacteria > Alphaproteobacteria > Kordiimonas)
Derived from the reference map by orthology, which does not show that the pathway is active here.
Only part of this genome's gene assignments is listed here.

Reactions
  D-Glucose 1-phosphate => dTDP-glucose. dTTP + D-Glucose 1-phosphate <=> Diphosphate + dTDP-glucose (R02328, EC 2.7.7.24). Catalysed by glucose-1-phosphate thymidylyltransferase: rfbA (KFF44_05040).
  dTDP-glucose => dTDP-4-oxo-6-deoxy-D-glucose. dTDP-glucose <=> dTDP-4-oxo-6-deoxy-D-glucose + H2O (R06513, EC 4.2.1.46). Catalysed by dTDP-glucose 4,6-dehydratase: rfbB (KFF44_05065).

The pathway described above: Acarbose and validamycin biosynthesis - Kordiimonas sp. SCSIO 12610
KEGG pathway koz00525
Class: Metabolism > Biosynthesis of other secondary metabolites
